Alginate biosynthesis in Streptomyces chattanoogensis

Class: Glycan biosynthesis. Proteins placed by automatic annotation (unreviewed entries).

Other members. Genes: ADL29_23765 (A0A0N0XVE4)
